Organism: Glycine max
Source: PlantRegMap
Method: promoter motif matches that lie in conserved elements or pass the FunTFBS conservation filter

Targets with a functional binding site (FunTFBS) (27):
Glyma.01G070000, Glyma.02G040900, Glyma.04G090800, Glyma.04G150100, Glyma.04G171600, Glyma.06G133000, Glyma.06G192300, Glyma.06G248900, Glyma.07G011800, Glyma.07G140400, Glyma.08G226900, Glyma.09G090000, Glyma.09G211400, Glyma.10G025400, Glyma.11G118800, Glyma.11G195900, Glyma.12G041600, Glyma.12G044100, Glyma.12G149100, Glyma.14G125100, Glyma.15G020200, Glyma.15G100700, Glyma.15G217700, Glyma.16G111800, Glyma.17G179000,
Glyma.20G113600, Glyma.20G188400

Targets with a motif in a conserved element (113):
Glyma.02G308800, Glyma.12G191000, Glyma.17G186100, Glyma.10G164400, Glyma.18G277600, Glyma.06G315000, Glyma.05G108500, Glyma.17G041800, Glyma.06G089900, Glyma.11G240200, Glyma.07G233700, Glyma.15G101600, Glyma.14G148500, Glyma.16G006100, Glyma.20G092700, Glyma.14G006800, Glyma.11G184700, Glyma.07G266100, Glyma.14G087600, Glyma.08G346100, Glyma.12G097200, Glyma.17G015600, Glyma.11G082500, Glyma.10G097600, Glyma.18G163400,
Glyma.17G185300, Glyma.19G122700, Glyma.13G166800, Glyma.14G004100, Glyma.15G080700, Glyma.13G125800, Glyma.11G130000, Glyma.03G159800, Glyma.13G332200, Glyma.01G161200, Glyma.14G114600, Glyma.08G230300, Glyma.U003900, Glyma.03G129600, Glyma.13G236500, Glyma.17G103300, Glyma.15G204400, Glyma.02G241800, Glyma.05G180800, Glyma.08G254800, Glyma.07G189700, Glyma.09G073000, Glyma.18G169400, Glyma.09G050200, Glyma.19G093100,
Glyma.U031700, Glyma.01G140100, Glyma.07G011900, Glyma.15G123100, Glyma.U031600, Glyma.15G134900, Glyma.14G121900, Glyma.11G060300, Glyma.10G113400, Glyma.07G115900, Glyma.14G069200, Glyma.01G152000, Glyma.16G187400, Glyma.17G185600, Glyma.06G110400, Glyma.17G114700, Glyma.09G092300, Glyma.06G286400, Glyma.07G014200, Glyma.04G140300, Glyma.08G018700, Glyma.17G107000, Glyma.07G198300, Glyma.17G186300, Glyma.18G001000,
Glyma.04G074700, Glyma.16G139300, Glyma.06G320700, Glyma.03G109500, Glyma.17G134700, Glyma.15G222500, Glyma.10G236100, Glyma.01G033400, Glyma.20G007400, Glyma.05G138600, Glyma.08G097500, Glyma.05G179700, Glyma.16G098300, Glyma.04G147600, Glyma.12G214800, Glyma.02G150200, Glyma.18G163300, Glyma.04G136700, Glyma.09G132700, Glyma.16G186200, Glyma.01G106400, Glyma.09G029600, Glyma.16G186600, Glyma.13G340100, Glyma.20G174900,
Glyma.01G184900, Glyma.06G214200, Glyma.05G061100, Glyma.16G022500, Glyma.03G240800, Glyma.16G183300, Glyma.08G138500, Glyma.16G183600, Glyma.14G002300, Glyma.18G012700, Glyma.18G204100, Glyma.09G079500, Glyma.02G310600

Regulon: Glyma.09G211400 targets
